Organism: Paenibacillus sabinae T27. Proteins placed by automatic annotation (unreviewed entries).

Other members. Genes: lspA (PSAB_17295, X5A3G8)

Pathway: lipoprotein biosynthesis (signal peptide cleavage) (protein modification) in Paenibacillus sabinae T27.
